Pathway: Terpenoid backbone biosynthesis - Gallionella capsiferriformans
KEGG pathway gca00900
Organism: Gallionella capsiferriformans (Prokaryotes > Bacteria > Betaproteobacteria > Gallionella)
Projected from a reference pathway through KEGG orthologs, so not all of it need apply to this organism.
Class: Metabolism > Metabolism of terpenoids and polyketides

Terpenoids, also known as isoprenoids, are a large class of natural products consisting of isoprene (C5) units. There are two biosynthetic pathways, the mevalonate pathway and the non-mevalonate pathway or the MEP/DOXP pathway, for the terpenoid building blocks: isopentenyl diphosphate (IPP) and dimethylallyl diphosphate (DMAPP). The action of prenyltransferases then generates higher-order building blocks: geranyl diphosphate (GPP), farsenyl diphosphate (FPP), and geranylgeranyl diphosphate (GGPP), which are the precursors of monoterpenoids (C10), sesquiterpenoids (C15), and diterpenoids (C20), respectively. Condensation of these building blocks gives rise to the precursors of sterols (C30) and carotenoids (C40). The MEP/DOXP pathway is absent in higher animals and fungi, but in green plants the MEP/DOXP and mevalonate pathways co-exist in separate cellular compartments. The MEP/DOXP pathway, operating in the plastids, is responsible for the formation of essential oil monoterpenes and linalyl acetate, some sesquiterpenes, diterpenes, and carotenoids and phytol. The mevalonate pathway, operating in the cytosol, gives rise to triterpenes, sterols, and most sesquiterpenes.

[C5 isoprenoid biosynthesis, non-mevalonate pathway (module M00096, partly present)]
(1) D-Glyceraldehyde 3-phosphate + Pyruvate <=> 1-Deoxy-D-xylulose 5-phosphate. Pyruvate + D-Glyceraldehyde 3-phosphate <=> 1-Deoxy-D-xylulose 5-phosphate + CO2 (R05636, EC 2.2.1.7). Catalysed by 1-deoxy-D-xylulose-5-phosphate synthase: Galf_2269.
(2) 1-Deoxy-D-xylulose 5-phosphate => 2-C-Methyl-D-erythritol 4-phosphate. 2-C-Methyl-D-erythritol 4-phosphate + NADP+ <=> 1-Deoxy-D-xylulose 5-phosphate + NADPH + H+ (R05688, EC 1.1.1.267). Catalysed by 1-deoxy-D-xylulose-5-phosphate reductoisomerase: Galf_1787.
(3) 2-C-Methyl-D-erythritol 4-phosphate => 4-(Cytidine 5'-diphospho)-2-C-methyl-D-erythritol. 2-C-Methyl-D-erythritol 4-phosphate + CTP <=> 4-(Cytidine 5'-diphospho)-2-C-methyl-D-erythritol + Diphosphate (R05633, EC 2.7.7.60). Catalysed by 2-C-methyl-D-erythritol 4-phosphate cytidylyltransferase: Galf_0608.
(4) 4-(Cytidine 5'-diphospho)-2-C-methyl-D-erythritol => 2-Phospho-4-(cytidine 5'-diphospho)-2-C-methyl-D-erythritol. 4-(Cytidine 5'-diphospho)-2-C-methyl-D-erythritol + ATP <=> 2-Phospho-4-(cytidine 5'-diphospho)-2-C-methyl-D-erythritol + ADP (R05634, EC 2.7.1.148). Catalysed by 4-diphosphocytidyl-2-C-methyl-D-erythritol kinase: Galf_0476.
(5) 2-Phospho-4-(cytidine 5'-diphospho)-2-C-methyl-D-erythritol => 2-C-Methyl-D-erythritol 2,4-cyclodiphosphate. 2-Phospho-4-(cytidine 5'-diphospho)-2-C-methyl-D-erythritol <=> 2-C-Methyl-D-erythritol 2,4-cyclodiphosphate + CMP (R05637, EC 4.6.1.12). Catalysed by 2-C-methyl-D-erythritol 2,4-cyclodiphosphate synthase: Galf_0609.
(6) 2-C-Methyl-D-erythritol 2,4-cyclodiphosphate => 1-Hydroxy-2-methyl-2-butenyl 4-diphosphate. 2-C-Methyl-D-erythritol 2,4-cyclodiphosphate + 2 Reduced ferredoxin <=> 1-Hydroxy-2-methyl-2-butenyl 4-diphosphate + H2O + 2 Oxidized ferredoxin (R08689, EC 1.17.7.1). Catalysed by (E)-4-hydroxy-3-methylbut-2-enyl-diphosphate synthase: Galf_1394. Alternatively: 1-Hydroxy-2-methyl-2-butenyl 4-diphosphate + H2O + Oxidized flavodoxin <=> 2-C-Methyl-D-erythritol 2,4-cyclodiphosphate + Reduced flavodoxin (R10859, EC 1.17.7.3). Catalysed by (E)-4-hydroxy-3-methylbut-2-enyl-diphosphate synthase: Galf_1394.
(7) 1-Hydroxy-2-methyl-2-butenyl 4-diphosphate => Isopentenyl diphosphate. 1-Hydroxy-2-methyl-2-butenyl 4-diphosphate + 2 Reduced ferredoxin + 2 H+ <=> Isopentenyl diphosphate + 2 Oxidized ferredoxin + H2O (R05884, EC 1.17.7.4). Catalysed by 4-hydroxy-3-methylbut-2-en-1-yl diphosphate reductase: Galf_2056.
(8) Isopentenyl diphosphate <=> Dimethylallyl diphosphate. Reaction R01123. No gene is listed for this step.

[C10-C20 isoprenoid biosynthesis, bacteria (module M00364, partly present)]
(1) Dimethylallyl diphosphate + Isopentenyl diphosphate => Geranyl diphosphate. Dimethylallyl diphosphate + Isopentenyl diphosphate <=> Diphosphate + Geranyl diphosphate (R01658, EC 2.5.1.1). Catalysed by farnesyl diphosphate synthase: Galf_2270.
(2) Geranyl diphosphate + Isopentenyl diphosphate => trans,trans-Farnesyl diphosphate. Geranyl diphosphate + Isopentenyl diphosphate <=> Diphosphate + trans,trans-Farnesyl diphosphate (R02003, EC 2.5.1.10). Catalysed by farnesyl diphosphate synthase: Galf_2270.
(3) trans,trans-Farnesyl diphosphate + Isopentenyl diphosphate => Geranylgeranyl diphosphate. Reaction R02061. No gene is listed for this step.

[Further reactions]
- trans-Anhydromevalonate 5-phosphate => Isopentenyl phosphate. trans-Anhydromevalonate 5-phosphate <=> Isopentenyl phosphate + CO2 (R12895, EC 4.1.1.126). Catalysed by flavin prenyltransferase: Galf_0287.
- 1-Hydroxy-2-methyl-2-butenyl 4-diphosphate => Dimethylallyl diphosphate. Dimethylallyl diphosphate + 2 Oxidized ferredoxin + H2O <=> 1-Hydroxy-2-methyl-2-butenyl 4-diphosphate + 2 Reduced ferredoxin + 2 H+ (R08210, EC 1.17.7.4). Catalysed by 4-hydroxy-3-methylbut-2-en-1-yl diphosphate reductase: Galf_2056.
- trans,trans-Farnesyl diphosphate => di-trans,poly-cis-Undecaprenyl diphosphate. trans,trans-Farnesyl diphosphate + 8 Isopentenyl diphosphate <=> di-trans,poly-cis-Undecaprenyl diphosphate + 8 Diphosphate (R06447, EC 2.5.1.31). Catalysed by undecaprenyl diphosphate synthase: Galf_1789.
- trans,trans-Farnesyl diphosphate => all-trans-Octaprenyl diphosphate. trans,trans-Farnesyl diphosphate + 5 Isopentenyl diphosphate <=> all-trans-Octaprenyl diphosphate + 5 Diphosphate (R09248, EC 2.5.1.90). Catalysed by octaprenyl-diphosphate synthase: Galf_0367.
- S-Farnesyl protein => Protein C-terminal S-farnesyl-L-cysteine. S-Farnesyl protein + H2O <=> Protein C-terminal S-farnesyl-L-cysteine + Peptide (R09845, EC 3.4.24.84). Catalysed by STE24 endopeptidase: Galf_2166.

[Compounds on the reference map, across all species]
Pyruvate; Acetyl-CoA; D-Glyceraldehyde 3-phosphate; Isopentenyl diphosphate; Dimethylallyl diphosphate; Acetoacetyl-CoA; Geranyl diphosphate; Geranylgeranyl diphosphate; (S)-3-Hydroxy-3-methylglutaryl-CoA; (R)-Mevalonate; trans,trans-Farnesyl diphosphate; (R)-5-Phosphomevalonate; (2E,6E)-Farnesol; (R)-5-Diphosphomevalonate; all-trans-Hexaprenyl diphosphate; cis-1,4-Polyisoprene; 2-trans,6-trans-Farnesal; all-trans-Nonaprenyl diphosphate; all-trans-Octaprenyl diphosphate; all-trans-Heptaprenyl diphosphate; all-trans-Pentaprenyl diphosphate; Protein C-terminal S-farnesyl-L-cysteine; di-trans,poly-cis-Undecaprenyl diphosphate; Protein C-terminal S-farnesyl-L-cysteine methyl ester; Phytyl diphosphate; ditrans,polycis-Polyprenyl diphosphate; Polyprenol; 2-C-Methyl-D-erythritol 4-phosphate; 4-(Cytidine 5'-diphospho)-2-C-methyl-D-erythritol; 2-Phospho-4-(cytidine 5'-diphospho)-2-C-methyl-D-erythritol; 1-Deoxy-D-xylulose 5-phosphate; 2-C-Methyl-D-erythritol 2,4-cyclodiphosphate; 1-Hydroxy-2-methyl-2-butenyl 4-diphosphate; Isoprene; 2-cis,6-trans-Farnesyl diphosphate; all-trans-Decaprenyl diphosphate; trans,octacis-Decaprenyl diphosphate; Farnesylcysteine; 2-cis,6-cis-Farnesyl diphosphate; tritrans,heptacis-Undecaprenyl diphosphate; trans,polycis-Polyprenyl diphosphate; S-Farnesyl protein; trans,trans-Farnesyl phosphate; Isopentenyl phosphate; (R)-Mevalonate 3-phosphate; (R)-Mevalonate 3,5-bisphosphate; trans-Anhydromevalonate 5-phosphate

[Related pathways]
- Glycolysis / Gluconeogenesis; Ubiquinone and other terpenoid-quinone biosynthesis; Cysteine and methionine metabolism; Carotenoid biosynthesis
